NAD salvage pathway V (PNC V cycle)

Organism: Dioscorea rotundata
Source: DrotundataCyc enzyme list, placed on PMN pathways by enzyme name (computationally predicted pathway/genome database)

Reaction steps:
1. nicotinamide + H2O => ammonium + nicotinate (EC 3.5.1.19; NICOTINAMID-RXN)
   enzyme: nicotinamidase, encoded by DRNTG_34832, DRNTG_35313, DRNTG_13655, DRNTG_24170, DRNTG_04194, DRNTG_21480
   follows step 5
2. nicotinate + 5-phospho-α-D-ribose 1-diphosphate + ATP + H2O => β-nicotinate D-ribonucleotide + diphosphate + ADP + phosphate (EC 6.3.4.21; NICOTINATEPRIBOSYLTRANS-RXN)
   enzyme: nicotinate phosphoribosyltransferase, encoded by DRNTG_11914, DRNTG_04996
3. β-nicotinate D-ribonucleotide + ATP + H+ => nicotinate adenine dinucleotide + diphosphate (EC 2.7.7.18; NICONUCADENYLYLTRAN-RXN)
   enzyme: nicotinate-mononucleotide adenylyltransferase, encoded by DRNTG_22322
4. ATP + nicotinate adenine dinucleotide + L-glutamine + H2O => H+ + L-glutamate + AMP + diphosphate + NAD+ (EC 6.3.5.1; NAD-SYNTH-GLN-RXN)
   enzyme: NAD+ synthetase, glutamine dependent, encoded by DRNTG_13236
5. a [histone]-N6-acetyl-L-lysine + NAD+ + H2O => a [histone]-L-lysine + 2''-O-acetyl-ADP-ribose + nicotinamide (EC 2.3.1.286; RXN-15025)
   no enzyme is linked to this step in the database

Genes (10): DRNTG_34832, DRNTG_35313, DRNTG_13655, DRNTG_24170, DRNTG_04194, DRNTG_21480, DRNTG_11914, DRNTG_04996, DRNTG_22322, DRNTG_13236

Identifier: PWY3O-4107
Synonyms: Preiss-Handler pathway
Pathway class: NAD Biosynthesis
Linked pathways: β-nicotinate D-ribonucleotide -> NAD de novo biosynthesis II (from tryptophan) -> nicotinate riboside salvage pathway I; nicotinamide -> nicotinamide riboside salvage pathway II; NAD+ -> NAD salvage pathway IV (from nicotinamide riboside)
Evidence in the reference record: computational
References: PMID 11884393

Summary (from the reference record of this pathway):
Nicotinamide adenine dinucleotide (NAD) is an essential cofactor for cellular redox reactions and energy metabolism. NAD also has been shown to be an important substrate in a variety of biological processes, including transcriptional regulation, DNA repair, calcium-dependent signaling pathways, calorie-restriction-mediated life-span extension and age-associated diseases [PMID 12736687, 12648681]. NAD appears to affect these processes by regulating the Sir2p family of NAD-dependent deacetylases (Sirtuins) [PMID 12648681]. 

There are a number of pathways for NAD biosynthesis. In yeast and most other organisms, the two major pathways are de novo synthesis of NAD (the de novo pathway) and regeneration of NAD from its nicotinamide degradation products (the NAD salvage pathway) [PMID 12972620, 12648681]. NAD is synthesized de novo from tryptophan via kynurenine [PMID 12972620]. In this pathway tryptophan is converted to nicotinic acid mononucleotide (NAMN) in 6 enzymatic steps (catalyzed by Bna1-2p, and Bna4-7p) and one non-enzymatic step [PMID 12972620]. At NAMN the de novo pathway converges with the NAD salvage pathway and the last two steps to NAD are shared [PMID 12972620, 12648681]. In the yeast NAD salvage pathway, the vitamin precursors nicotinamide and nicotinic acid are converted to NAMN, the point of convergence with the de novo pathway [PMID 12648681]. The steps from nicotinic acid to NAD were elucidated by Preiss and Handler and are sometimes referred to as the Preiss-Handler pathway [PMID 13416279, 13563526]. Yeast can also import extracellular nicotinic acid into the cell by the permease Tna1p and then convert it into NAD via the Preiss-Handler pathway [PMID 12648681].

There are four additional pathways for synthesizing NAD in yeast: two salvage pathways from the vitamin precursor nicotinamide riboside (NR) and two salvage pathways from nicotinic acid riboside (NaR) [PMID 15137942, 17482543, 17914902]. Three of these salvage pathways converge first with the NAD salvage pathway and then with the de novo pathway, while the fourth, the NR salvage pathway I, is independent of both of these pathways. In the NR salvage pathway I, NR is phosphorylated to nicotinamide mononucleotide by the kinase Nrk1p, and then adenylated to NAD by Nma1p or Nma2p [PMID 15137942]. Bacteria such as Haemophilus influenza that lack the enzymes of the de novo and Preiss-Handler pathway can synthesize NAD from NR and nicotinamide mononucleotide as well [PMID 15137942]. Humans also appear to have this NR salvage pathway [PMID 15137942]. Yeast have a second NR salvage pathway (NR salvage pathway II) that is independent of Nrk1p; in NR salvage pathway II NR is split into a ribosyl product and nicotinamide, which is subsequently converted to NAD via enzymes of the NAD salvage pathway and de novo pathway [PMID 17482543]. The initial steps in the two NaR salvage pathways are similar to those of the NR salvage pathways and are catalyzed by the same enzymes; Nrk1p catalyzes the first step in the NR and NaR salvage pathways I and Urh1p and Pnp1p catalyze the first steps of the NR and NaR salvage pathways II [PMID 17914902].
